A KEGG organism pathway
Organism: Sinorhizobium sojae (Prokaryotes > Bacteria > Alphaproteobacteria > Sinorhizobium)
Genes are placed on KEGG's reference pathway by orthology. The organism may not use every step.

## Reactions
L-Aspartate => 4-Phospho-L-aspartate. ATP + L-Aspartate <=> ADP + 4-Phospho-L-aspartate (R00480, EC 2.7.2.4). Catalysed by aspartate kinase: SJ05684_c26290.
Sulfate => Adenylyl sulfate. ATP + Sulfate <=> Diphosphate + Adenylyl sulfate (R00529, EC 2.7.7.4). Catalysed by sulfate adenylyltransferase subunit 1: SJ05684_c05630; sulfate adenylyltransferase subunit 2: SJ05684_c05640.
Pyruvate + L-Aspartate 4-semialdehyde => (2S,4S)-4-Hydroxy-2,3,4,5-tetrahydrodipicolinate. L-Aspartate 4-semialdehyde + Pyruvate <=> (2S,4S)-4-Hydroxy-2,3,4,5-tetrahydrodipicolinate + H2O (R10147, EC 4.3.3.7). Catalysed by 4-hydroxy-tetrahydrodipicolinate synthase: SJ05684_c07050, SJ05684_c15340, SJ05684_b54610, SJ05684_c18990, SJ05684_b59200, SJ05684_c11300, SJ05684_c27700.
(2S,4S)-4-Hydroxy-2,3,4,5-tetrahydrodipicolinate => 2,3,4,5-Tetrahydrodipicolinate. 2,3,4,5-Tetrahydrodipicolinate + NAD+ + H2O <=> (2S,4S)-4-Hydroxy-2,3,4,5-tetrahydrodipicolinate + NADH + H+ (R04198, EC 1.17.1.8). Catalysed by 4-hydroxy-tetrahydrodipicolinate reductase: SJ05684_c35470.
(2S,4S)-4-Hydroxy-2,3,4,5-tetrahydrodipicolinate => 2,3,4,5-Tetrahydrodipicolinate. 2,3,4,5-Tetrahydrodipicolinate + NADP+ + H2O <=> (2S,4S)-4-Hydroxy-2,3,4,5-tetrahydrodipicolinate + NADPH + H+ (R04199, EC 1.17.1.8). Catalysed by 4-hydroxy-tetrahydrodipicolinate reductase: SJ05684_c35470.

## Other genes on the map
SJ05684_c33390: Aspartate-semialdehyde dehydrogenase [K00133; EC 1.2.1.11]

The pathway described above: Monobactam biosynthesis - Sinorhizobium sojae
KEGG pathway esj00261
Class: Metabolism > Biosynthesis of other secondary metabolites
